One subsystem of AGORA2 Subdoligranulum variabile DSM 15176, a genome-scale metabolic model of Subdoligranulum variabile DSM 15176, version 2.01: 4 reactions and 10 genes.

1. Oxaloacetate Decarboxylase, EC 1.1.1.38, 1.1.1.40, 4.1.1.-, 4.1.1.3
   proton + Oxaloacetate → Carbon dioxide + Pyruvate  (cytosol)
   Genes: 411471.5.peg.10 or 411471.5.peg.1515 or 411471.5.peg.4568 or 411471.5.peg.5902
   KEGG R00219; MetaNetX MNXR102097

2. ATP:(R)-Glycerate 3-Phosphotransferase Ec:2.7.1.31
   ATP + D-glycerate → 3-Phospho-D-glycerate + ADP + proton  (cytosol)
   Genes: 411471.5.peg.2223 or 411471.5.peg.2325 or 411471.5.peg.2959 or 411471.5.peg.3060
   MetaNetX MNXR2756

3. Isocitrate:NADP+ Oxidoreductase (Decarboxylating) Ec:1.1.1.42
   Isocitrate + Nicotinamide adenine dinucleotide phosphate ⇌ oxalatosuccinate(3-) + proton + Nicotinamide adenine dinucleotide phosphate - reduced  (cytosol)
   Genes: 411471.5.peg.2202 or 411471.5.peg.5143
   KEGG R01899; MetaNetX MNXR105340

4. Oxalosuccinate:NADP+ Oxidoreductase (Decarboxylating) Ec:1.1.1.42
   oxalatosuccinate(3-) + proton → 2-Oxoglutarate + Carbon dioxide  (cytosol)
   Genes: 411471.5.peg.2202 or 411471.5.peg.5143
   KEGG R00268; MetaNetX MNXR105305

Genes: 411471.5.peg.10, 411471.5.peg.1515, 411471.5.peg.4568, 411471.5.peg.5902, 411471.5.peg.2202, 411471.5.peg.5143, 411471.5.peg.2223, 411471.5.peg.2325, 411471.5.peg.2959, 411471.5.peg.3060

Subsystem: Unassigned